A KEGG organism pathway
Organism: Profundibacter amoris (Prokaryotes > Bacteria > Alphaproteobacteria > Profundibacter)
Projected from a reference pathway through KEGG orthologs, so not all of it need apply to this organism.
Only part of this genome's gene assignments is listed here.

Reactions:
- Homogentisate => 4-Maleylacetoacetate. Homogentisate + Oxygen <=> 4-Maleylacetoacetate (R02519, EC 1.13.11.5). Catalysed by homogentisate 1,2-dioxygenase: BAR1_00115.
- 4-Maleylacetoacetate <=> 4-Fumarylacetoacetate (R03181, EC 5.2.1.2). Catalysed by maleylacetoacetate isomerase: maiA (BAR1_00120).
- 4-Fumarylacetoacetate => Fumarate + Acetoacetate. Acetoacetate + Fumarate <=> 4-Fumarylacetoacetate + H2O (R01364, EC 3.7.1.2). Catalysed by fumarylacetoacetase: fahA (BAR1_00125).
- Acrylonitrile => Acrylamide. Acrylamide <=> Acrylonitrile + H2O (R05379, EC 4.2.1.84). Catalysed by nitrile hydratase subunit alpha: nthA (BAR1_06155); nitrile hydratase subunit beta: BAR1_06160.
- 3-Vinylcatechol => 2-Hydroxy-6-oxoocta-2,4,7-trienoate. 3-Vinylcatechol + Oxygen <=> 2-Hydroxy-6-oxoocta-2,4,7-trienoate (R05404, EC 1.13.11.2). Catalysed by catechol 2,3-dioxygenase: BAR1_15020.
- Phenylacetonitrile => 2-Phenylacetamide. Phenylacetonitrile + H2O <=> 2-Phenylacetamide (R07854, EC 4.2.1.84). Catalysed by nitrile hydratase subunit alpha: nthA; nitrile hydratase subunit beta: BAR1_06160.

This pathway is Styrene degradation - Profundibacter amoris.
KEGG pathway pamo00643
Class: Metabolism > Xenobiotics biodegradation and metabolism
